Tricarboxylic acid cycle and glyoxylate/dicarboxylate metabolism in Ailuropoda melanoleuca
Subsystem of 9646 (GEMsforTrophicLevels), a genome-scale metabolic model of Ailuropoda melanoleuca. It holds 46 reactions and 49 genes.

- H+ + oxalosuccinate -> AKG + CO2 in the cytosol. HMR_4111 (EC 1.1.1.42), encoded by IDH2 or IDH1. PMID 16489927, 9866202.
- H+ + oxalosuccinate -> AKG + CO2 in the mitochondria. HMR_4112 (EC 1.1.1.42), encoded by IDH2 or IDH1. PMID 16489927, 9866202.
- AKG + H+ + thiamin-PP -> 3-carboxy-1-hydroxypropyl-ThPP + CO2 in the mitochondria. HMR_4209 (EC 1.2.4.2), encoded by DHTKD1 or OGDHL or OGDH. PMID 10676873, 3207422.
- 3-carboxy-1-hydroxypropyl-ThPP + lipoamide -> S-succinyldihydrolipoamide + thiamin-PP in the mitochondria. HMR_6413 (EC 1.2.4.2), encoded by DHTKD1 or OGDHL or OGDH. PMID 10676873.
- CoA + S-succinyldihydrolipoamide <-> dihydrolipoamide + succinyl-CoA in the mitochondria. HMR_6414 (EC 2.3.1.61), encoded by DLST. PMID 8076640, 9620315.
- acetoacetate + succinyl-CoA -> acetoacetyl-CoA + succinate in the mitochondria. HMR_3787 (EC 2.8.3.5), encoded by OXCT1. PMID 8751852.
- CoA + GTP + succinate <-> GDP + Pi + succinyl-CoA in the mitochondria. HMR_4147 (EC 6.2.1.4), encoded by (SUCLG1 and SUCLG2) or (SUCLG1 and SUCLA2). PMID 2943604, 3422742, 3956747, 9765291.
- ADP + Pi + succinyl-CoA <-> ATP + CoA + succinate in the mitochondria. HMR_4152 (EC 6.2.1.5), encoded by (SUCLG1 and SUCLG2) or (SUCLG1 and SUCLA2). PMID 2943604, 3956747, 9765291.
- fumarate + ubiquinol <-> succinate + ubiquinone in the mitochondria. HMR_4652 (EC 1.3.5.1), encoded by SDHB and SDHD and SDHA. PMID 2843227.
- FADH2 + fumarate <-> FAD + succinate in the mitochondria. HMR_8743 (EC 1.3.5.1), encoded by SDHB and SDHD and SDHA.
- AKG + CoA + NAD+ -> CO2 + NADH + succinyl-CoA in the mitochondria. HMR_5297 (EC 1.2.4.2), encoded by DLD and OGDH and DLST. PMID 18004749, 18206986, 3207422.
- AKG + H+ + lipoamide -> CO2 + S-succinyldihydrolipoamide in the mitochondria. HMR_6411 (EC 1.2.4.2), encoded by DHTKD1 or OGDHL or OGDH. PMID 10676873.
- H+ + oxalosuccinate -> AKG + CO2 in the peroxisome. HMR_4113 (EC 1.1.1.42), encoded by IDH2 or IDH1. PMID 16489927, 9866202.
- ATP + citrate + CoA -> acetyl-CoA + ADP + OAA + Pi in the cytosol. HMR_4149 (EC 2.3.3.8), encoded by ACLY. PMID 1371749, 7417478.
- H+ + NADH + OAA <-> malate + NAD+ in the cytosol. HMR_4139 (EC 1.1.1.37), encoded by MDH1B or MDH1. PMID 6625603, 7305925.
- fumarate + H2O <-> malate in the cytosol. HMR_4408 (EC 4.2.1.2), encoded by FH. PMID 7287666.
- fumarate + H2O <-> malate in the mitochondria. HMR_4410 (EC 4.2.1.2), encoded by FH. PMID 7287666.
- H+ + NADH + OAA <-> malate + NAD+ in the mitochondria. HMR_4141 (EC 1.1.1.37), encoded by MDH2. PMID 6625603, 7305925.
- citrate <-> isocitrate in the cytosol. HMR_4454 (EC 4.2.1.3), encoded by ACO1 or IREB2. PMID 15263083, 16511074.
- isocitrate + NADP+ -> AKG + CO2 + NADPH in the cytosol. HMR_0710 (EC 1.1.1.42), encoded by IDH2 or IDH1. PMID 10521434, 15173171.
- H+ + NADPH + oxalosuccinate <-> isocitrate + NADP+ in the cytosol. HMR_4585 (EC 1.1.1.42), encoded by IDH2 or IDH1. PMID 10521434, 16489927, 9866202.
- cis-aconitate + H2O <-> citrate in the mitochondria. HMR_4458 (EC 4.2.1.3), encoded by ACO1 or ACO2. PMID 15263083, 16511074.
- citrate + CoA + H+ <-> acetyl-CoA + H2O + OAA in the mitochondria. HMR_4145 (EC 2.3.3.1, 2.3.3.3), encoded by CS. PMID 12549038.
- citrate <-> isocitrate in the mitochondria. HMR_4456 (EC 4.2.1.3), encoded by ACO1 or ACO2. PMID 15263083, 16511074.
- isocitrate + NAD+ -> AKG + CO2 + NADH in the mitochondria. HMR_3957 (EC 1.1.1.41), encoded by IDH3B or IDH3A or IDH3G.
- isocitrate + NADP+ -> AKG + CO2 + NADPH in the mitochondria. HMR_3958 (EC 1.1.1.42), encoded by IDH2 or IDH1.
- H+ + NADPH + oxalosuccinate <-> isocitrate + NADP+ in the mitochondria. HMR_4586 (EC 1.1.1.42), encoded by IDH2 or IDH1. PMID 10521434, 16489927, 9866202.
- H+ + NADH + oxalosuccinate <-> isocitrate + NAD+ in the mitochondria. HMR_4588 (EC 1.1.1.42), encoded by IDH2 or IDH1. PMID 10521434, 16489927, 18484410, 9866202.
- cis-aconitate + H2O <-> isocitrate in the mitochondria. HMR_4589 (EC 4.2.1.3), encoded by ACO1 or ACO2. PMID 15263083, 16511074.
- citrate -> acetate + OAA in the mitochondria. HMR_5294 (EC 4.1.-.-), encoded by CLYBL. PMID 11741334.
- H+ + hydroxypyruvate + NADPH -> glycerate + NADP+ in the cytosol. HMR_4465 (EC 1.1.1.79, 1.1.1.81), encoded by GRHPR. PMID 2689175, 4835376, 8120891, 9463747.
- ATP + glycerate -> 2-phospho-D-glycerate + ADP + H+ in the cytosol. HMR_8781, no gene assigned.
- H+ + NADPH + oxalosuccinate <-> isocitrate + NADP+ in the peroxisome. HMR_4587 (EC 1.1.1.42), encoded by IDH2 or IDH1. PMID 10521434, 16489927, 9866202.
- glycolate + O2 -> glyoxalate + H2O2 in the peroxisome. HMR_7706 (EC 1.1.3.15), encoded by HAO1 or HAO2.
- glyoxalate + H2O + O2 -> H+ + H2O2 + oxalate in the peroxisome. HMR_7704 (EC 1.1.3.15), encoded by HAO1 or HAO2.
- D-xylulose-1-phosphate <-> DHAP + glycolaldehyde in the cytosol. HMR_8773 (EC 4.1.2.13), encoded by ALDOB or ALDOC or ENSAMEG00000027119.
- glycolaldehyde + H2O + NAD+ -> glycolate + 2 H+ + NADH in the cytosol. HMR_8775 (EC 1.2.1.4, 1.2.1.5), encoded by ALDH3B1 or ALDH3A1 or ALDH9A1 or ALDH7A1 or ALDH1A3 or ENSAMEG00000025961 or ALDH3B2 or ENSAMEG00000030745.
- H+ + hydroxypyruvate -> CO2 + glycolaldehyde in the cytosol. HMR_8774, no gene assigned.
- H+ + hydroxypyruvate -> CO2 + glycolaldehyde in the mitochondria. HMR_8777, no gene assigned.
- glycolaldehyde + H2O + NAD+ -> glycolate + 2 H+ + NADH in the mitochondria. HMR_8778 (EC 1.2.1.3), encoded by ALDH9A1 or ENSAMEG00000009317 or ALDH7A1 or ALDH2 or ALDH1B1 or ENSAMEG00000025961 or ENSAMEG00000030745.
- glyoxalate + H+ + NADPH -> glycolate + NADP+ in the mitochondria. HMR_8779, encoded by GRHPR.
- glyoxalate + H2O + NAD+ -> 2 H+ + NADH + oxalate in the cytosol. HMR_8780 (EC 1.1.1.27), encoded by LDHD or LOC100472384 or UEVLD or LOC100465999.
- H+ + hydroxypyruvate + NADH -> glycerate + NAD+ in the cytosol. HMR_8782 (EC 1.1.1.79, 1.1.1.81), encoded by GRHPR.
- 3 H+ + 2 hydroxypyruvate + NADH -> NAD+ + 2 (S)-Glycerate in the cytosol. Hydroxypyruvate Reductase (NADH) (EC 1.1.1.27), encoded by (LOC117798908 and LOC100465999) or LDHD or LOC100472384 or LOC117798908 or LOC100465999. PMID 14635115, 5635456.
- NAD+ + malate <-> H+ + NADH + OAA in the peroxisome. Malate Dehydrogenase, Peroxisomal, no gene assigned. PMID 17173541.
- citrate -> acetate + OAA in the cytosol. Citrate Lyase (EC 4.1.3.6), encoded by CLYBL. PMID 11741334.